A KEGG organism pathway
Organism: Clostridium pasteurianum DSM 525 = ATCC 6013 (Prokaryotes > Bacteria > Clostridia > Clostridium)
Derived from the reference map by orthology, which does not show that the pathway is active here.

Reaction sequence 1:
Step 1: D-Fructose 6-phosphate <=> D-Mannose 6-phosphate. D-Mannose 6-phosphate <=> D-Fructose 6-phosphate (R00772, EC 5.3.1.8). Catalysed by mannose-6-phosphate isomerase: manA (CLPA_c14550).
Step 2: D-Mannose 6-phosphate <=> D-Mannose 1-phosphate (R01818, EC 5.4.2.8). Catalysed by mannose-1-phosphate guanylyltransferase / phosphomannomutase: mpg1 (CLPA_c01790).
Step 3: D-Mannose 1-phosphate => GDP-mannose. GTP + D-Mannose 1-phosphate <=> Diphosphate + GDP-mannose (R00885, EC 2.7.7.13). Catalysed by mannose-1-phosphate guanylyltransferase: algA (CLPA_c06520), manC (CLPA_c35920); mannose-1-phosphate guanylyltransferase / phosphomannomutase: mpg1.

Further reactions:
  D-Fructose => D-Fructose 6-phosphate. ATP + D-Fructose <=> ADP + D-Fructose 6-phosphate (R00760, EC 2.7.1.4). Catalysed by fructokinase: CLPA_c32860.
  D-Fructose 6-phosphate => D-Fructose 1,6-bisphosphate. ATP + D-Fructose 6-phosphate <=> ADP + D-Fructose 1,6-bisphosphate (R00756, EC 2.7.1.11). Catalysed by 6-phosphofructokinase 1: pfkA1 (CLPA_c27660).
  D-Fructose 1,6-bisphosphate => D-Fructose 6-phosphate. D-Fructose 1,6-bisphosphate + H2O <=> D-Fructose 6-phosphate + Orthophosphate (R00762, EC 3.1.3.11). Catalysed by fructose-1,6-bisphosphatase II: glpX (CLPA_c26210); fructose-1,6-bisphosphatase III: fbp (CLPA_c14760).
  D-Fructose 1,6-bisphosphate <=> D-Glyceraldehyde 3-phosphate. D-Fructose 1,6-bisphosphate <=> Glycerone phosphate + D-Glyceraldehyde 3-phosphate (R01068, EC 4.1.2.13). Catalysed by fructose-bisphosphate aldolase, class II: iolJ (CLPA_c10910), fba (CLPA_c13070).
  D-Glyceraldehyde 3-phosphate <=> Glycerone phosphate (R01015, EC 5.3.1.1). Catalysed by triosephosphate isomerase (TIM): tpiA (CLPA_c28180).
  D-Fructose 1-phosphate <=> Glycerone phosphate + D-Glyceraldehyde (R02568, EC 4.1.2.13). Catalysed by fructose-bisphosphate aldolase, class II: iolJ, fba.
  D-Fructose 1-phosphate => D-Fructose 1,6-bisphosphate. ATP + D-Fructose 1-phosphate <=> ADP + D-Fructose 1,6-bisphosphate (R13203, EC 2.7.1.56). Catalysed by 1-phosphofructokinase: fruK (CLPA_c39920).
  D-Fructose => D-Fructose 1-phosphate. Protein N(pi)-phospho-L-histidine + D-Fructose <=> Protein histidine + D-Fructose 1-phosphate (R03232, EC 2.7.1.202). Catalysed by fructose PTS system EIIBC or EIIC component: fruA2 (CLPA_c39140), fruA3 (CLPA_c39910).
  D-Mannose => D-Mannose 6-phosphate. Protein N(pi)-phospho-L-histidine + D-Mannose <=> Protein histidine + D-Mannose 6-phosphate (R02630, EC 2.7.1.191). Catalysed by mannose PTS system EIIA component: manX2 (CLPA_c36260); mannose PTS system EIIAB component: manX1 (CLPA_c36240); mannose PTS system EIIC component: sorA2 (CLPA_c36230); mannose PTS system EIID component: manZ1 (CLPA_c31860), manZ2 (CLPA_c36220).
  Fructan => D-Fructose. Fructan(n+1) + H2O <=> D-Fructose + Fructan(n) (R00879, EC 3.2.1.80). Catalysed by fructan beta-fructosidase: CLPA_c07400.
  D-Sorbitol => Sorbitol 6-phosphate. Protein N(pi)-phospho-L-histidine + D-Sorbitol <=> Protein histidine + Sorbitol 6-phosphate (R05820, EC 2.7.1.198). Catalysed by glucitol/sorbitol PTS system EIIA component: CLPA_c28750; glucitol/sorbitol PTS system EIIB component: srlE (CLPA_c28760); glucitol/sorbitol PTS system EIIC component: srlA (CLPA_c28770).
  Sorbitol 6-phosphate <=> Sorbose 1-phosphate. Sorbitol 6-phosphate + NADP+ <=> Sorbose 1-phosphate + NADPH + H+ (R03234, EC 1.1.1.-). Catalysed by L-sorbose 1-phosphate reductase: sorE (CLPA_c28960).
  Sorbitol 6-phosphate <=> D-Fructose 6-phosphate. Sorbitol 6-phosphate + NAD+ <=> D-Fructose 6-phosphate + NADH + H+ (R07133, EC 1.1.1.140). Catalysed by sorbitol-6-phosphate 2-dehydrogenase: sorD1 (CLPA_c28790), sorD2 (CLPA_c29010).
  D-Allose 6-phosphate <=> D-Allulose 6-phosphate (R09030, EC 5.3.1.6). Catalysed by ribose 5-phosphate isomerase B: rpiB1 (CLPA_c02710), rpiB2 (CLPA_c32120).
  L-Sorbose => Sorbose 1-phosphate. Protein N(pi)-phospho-L-histidine + L-Sorbose <=> Protein histidine + Sorbose 1-phosphate (R04076, EC 2.7.1.206). Catalysed by sorbose PTS system EIIA component: CLPA_c29000; sorbose PTS system EIIB component: sorB (CLPA_c28990); sorbose PTS system EIIC component: sorA1 (CLPA_c28980); sorbose PTS system EIID component: sorM (CLPA_c28970).
  D-Mannitol 1-phosphate <=> D-Fructose 6-phosphate. D-Mannitol 1-phosphate + NAD+ <=> D-Fructose 6-phosphate + NADH + H+ (R00758, EC 1.1.1.17). Catalysed by mannitol-1-phosphate 5-dehydrogenase: mtlD (CLPA_c28810).
  Mannitol => D-Mannitol 1-phosphate. Protein N(pi)-phospho-L-histidine + Mannitol <=> Protein histidine + D-Mannitol 1-phosphate (R02704, EC 2.7.1.197). Catalysed by mannitol PTS system EIIA component: mtlF (CLPA_c28820); mannitol PTS system EIICBA or EIICB component: mtlA (CLPA_c28840).

Compounds on the reference map, across all species:
D-Fructose 6-phosphate; D-Fructose; GDP-mannose; Glycerone phosphate; D-Glyceraldehyde 3-phosphate; D-Mannose; (S)-Lactate; L-Sorbose; alpha-D-Glucose; D-Mannose 6-phosphate; GDP-L-fucose; D-Fructose 1,6-bisphosphate; Mannitol; (S)-Lactaldehyde; Mannan; L-Rhamnose; D-Glyceraldehyde; D-Mannose 1-phosphate; D-Mannitol 1-phosphate; beta-D-Fructose 2,6-bisphosphate; D-Sorbitol; L-Rhamnulose; GDP-D-mannuronate; L-Fucose; D-Fructose 1-phosphate; Sorbitol 6-phosphate; L-Fuculose 1-phosphate; L-Rhamnulose 1-phosphate; GDP-4-dehydro-6-deoxy-D-mannose; Fructan; D-Allose; L-Fuconate; L-Fuculose; (Alginate)n; L-Rhamnonate; L-Rhamnofuranose; 1,4-beta-D-Mannan; Sorbose 1-phosphate; D-Allose 6-phosphate; GDP-6-deoxy-D-talose; L-Fucose 1-phosphate; L-Rhamnono-1,4-lactone; GDP-6-deoxy-D-mannose; beta-D-Fructose 2-phosphate; 2-Dehydro-3-deoxy-L-fuconate; 2-Dehydro-3-deoxy-L-rhamnonate; (beta-D-Mannuronate)n; Oligouronide with 4-deoxy-alpha-L-erythro-hex-4-enopyranuronosyl group; ADP-mannose; 2-(alpha-D-Mannosyl)-3-phosphoglycerate; 2-O-(alpha-D-Mannosyl)-D-glycerate; L-Fucono-1,5-lactone; D-Allulose 6-phosphate; 2,4-Diketo-3-deoxy-L-fuconate; beta-L-Fucopyranose

This pathway is Fructose and mannose metabolism - Clostridium pasteurianum DSM 525 = ATCC 6013.
KEGG pathway cpat00051
Class: Metabolism > Carbohydrate metabolism

Modules complete in this genome:
  GDP-Man biosynthesis, Fru-6P => GDP-Man (M01000)

Related pathways:
  Glycolysis / Gluconeogenesis; Galactose metabolism; Ascorbate and aldarate metabolism; Amino sugar and nucleotide sugar metabolism; Pyruvate metabolism
